Dopamine biosynthesis in Alligator mississippiensis

Class: Catecholamine biosynthesis. Proteins placed by automatic annotation (unreviewed entries).

Other members. Genes: Y1Q_0000750 (A0A151MCC5)
